Organism: Methyloglobulus morosus KoM1. Proteins placed by automatic annotation (unreviewed entries).

Sub-pathway: L-glutamate from L-proline
Step 2 of 2: L-glutamate gamma-semialdehyde dehydrogenase (EC 1.2.1.88); proline dehydrogenase (EC 1.5.5.2). Genes: putA (MGMO_9c00330, V5C5V4)
  L-glutamate 5-semialdehyde + NAD(+) + H2O = L-glutamate + NADH + 2 H(+) [RHEA:30235]
  L-proline + a quinone = (S)-1-pyrroline-5-carboxylate + a quinol + H(+) [RHEA:23784]

Pathway: L-proline degradation into L-glutamate (amino-acid degradation) in Methyloglobulus morosus KoM1.
